One subsystem of EMBL GEMs Caballeronia zhejiangensis OP 1, a genome-scale metabolic model of Caballeronia zhejiangensis OP 1: 7 reactions and 10 genes.
The model file names no subsystems; reactions are grouped by the subsystem or pathway that their identifiers have in BiGG, VMH, KEGG or MetaCyc, so a group may be only a fragment of its pathway.

1. Isocitrate lyase, EC 4.1.3.1
   Isocitrate => Glyoxylate + Succinate  (cytosol)
   Genes: LDZ23_RS27235 or WP_034472017.1

2. Malate synthase, EC 2.3.3.9
   Acetyl-CoA + Glyoxylate + H2O => CoA + H+ + L-Malate  (cytosol)
   Genes: WP_034471005.1

3. Malic enzyme (NADP), EC 1.1.1.40
   L-Malate + NADP+ => CO2 + NADPH + Pyruvate  (cytosol)
   Genes: WP_008342878.1

4. Inorganic diphosphatase, EC 3.6.1.1
   H2O + Diphosphate => H+ + 2 Phosphate  (cytosol)
   Genes: ppx or ppa or surE or LDZ23_RS25290 or surE

5. Inorganic triphosphatase, EC 3.6.1.25
   H2O + Inorganic triphosphate => H+ + Phosphate + Diphosphate  (cytosol)
   Genes: ppx or surE or surE

6. Phosphoenolpyruvate carboxylase, EC 4.1.1.31
   CO2 + H2O + Phosphoenolpyruvate => H+ + Oxaloacetate + Phosphate  (cytosol)
   Genes: WP_034471394.1

7. Phosphoenolpyruvate carboxykinase, EC 4.1.1.49
   ATP + Oxaloacetate => ADP + CO2 + Phosphoenolpyruvate  (cytosol)
   Genes: WP_034470748.1

Genes: LDZ23_RS27235, WP_034472017.1, WP_034471005.1, WP_008342878.1, ppx, ppa, surE, LDZ23_RS25290, WP_034471394.1, WP_034470748.1

Subsystem: Anaplerotic Reactions